# Enzyme classification > EC_2 transferases (part 1 of 2)

Organism: Cenchrus purpureus
Source: MapMan bin assignment (PLAZA 5.0)

Enzyme classification > EC_2 transferases > EC_2.1 transferase transferring one-carbon group (192):
GWHGAORA062677, GWHGAORA043009, GWHGAORA010696, GWHGAORA063525, GWHGAORA050329, GWHGAORA000944, GWHGAORA043023, GWHGAORA053505, GWHGAORA000947, GWHGAORA027793, GWHGAORA006820, GWHGAORA038545, GWHGAORA001205, GWHGAORA058856, GWHGAORA032875, GWHGAORA003577, GWHGAORA025096, GWHGAORA011507, GWHGAORA027790, GWHGAORA051859, GWHGAORA042303, GWHGAORA034626, GWHGAORA000951, GWHGAORA056247, GWHGAORA042405,
GWHGAORA025069, GWHGAORA063823, GWHGAORA034627, GWHGAORA036637, GWHGAORA003381, GWHGAORA036612, GWHGAORA010699, GWHGAORA009185, GWHGAORA042403, GWHGAORA003571, GWHGAORA060034, GWHGAORA002581, GWHGAORA001779, GWHGAORA033578, GWHGAORA000611, GWHGAORA011636, GWHGAORA011861, GWHGAORA060498, GWHGAORA007001, GWHGAORA009225, GWHGAORA012868, GWHGAORA006921, GWHGAORA056569, GWHGAORA001025, GWHGAORA030349,
GWHGAORA058744, GWHGAORA000948, GWHGAORA031572, GWHGAORA001203, GWHGAORA047067, GWHGAORA061429, GWHGAORA058641, GWHGAORA016391, GWHGAORA003573, GWHGAORA011638, GWHGAORA051065, GWHGAORA056568, GWHGAORA040546, GWHGAORA042518, GWHGAORA016290, GWHGAORA056258, GWHGAORA016660, GWHGAORA052012, GWHGAORA015769, GWHGAORA000946, GWHGAORA036636, GWHGAORA001036, GWHGAORA036817, GWHGAORA000229, GWHGAORA017976,
GWHGAORA042176, GWHGAORA014618, GWHGAORA010917, GWHGAORA023260, GWHGAORA002199, GWHGAORA024542, GWHGAORA037532, GWHGAORA056734, GWHGAORA039104, GWHGAORA021811, GWHGAORA059453, GWHGAORA010701, GWHGAORA056670, GWHGAORA004165, GWHGAORA044531, GWHGAORA042312, GWHGAORA018011, GWHGAORA042400, GWHGAORA033876, GWHGAORA002307, GWHGAORA015641, GWHGAORA000816, GWHGAORA037769, GWHGAORA050842, GWHGAORA047824,
GWHGAORA023259, GWHGAORA034492, GWHGAORA048048, GWHGAORA001921, GWHGAORA001796, GWHGAORA003576, GWHGAORA059458, GWHGAORA041086, GWHGAORA025860, GWHGAORA009262, GWHGAORA044527, GWHGAORA036373, GWHGAORA024676, GWHGAORA003572, GWHGAORA011627, GWHGAORA027789, GWHGAORA016508, GWHGAORA011689, GWHGAORA011637, GWHGAORA001787, GWHGAORA044497, GWHGAORA038544, GWHGAORA058639, GWHGAORA036107, GWHGAORA018012,
GWHGAORA019718, GWHGAORA005598, GWHGAORA048626, GWHGAORA010235, GWHGAORA047105, GWHGAORA056248, GWHGAORA013125, GWHGAORA016657, GWHGAORA027838, GWHGAORA009265, GWHGAORA024044, GWHGAORA062692, GWHGAORA040199, GWHGAORA042547, GWHGAORA047099, GWHGAORA043329, GWHGAORA048856, GWHGAORA042327, GWHGAORA042414, GWHGAORA012734, GWHGAORA003579, GWHGAORA040992, GWHGAORA060568, GWHGAORA013079, GWHGAORA009217,
GWHGAORA009176, GWHGAORA013078, GWHGAORA052454, GWHGAORA016659, GWHGAORA011528, GWHGAORA039062, GWHGAORA033879, GWHGAORA004138, GWHGAORA010700, GWHGAORA044942, GWHGAORA010918, GWHGAORA042513, GWHGAORA065116, GWHGAORA003578, GWHGAORA025040, GWHGAORA038542, GWHGAORA058759, GWHGAORA031945, GWHGAORA038543, GWHGAORA016392, GWHGAORA015770, GWHGAORA051250, GWHGAORA038546, GWHGAORA040202, GWHGAORA000243,
GWHGAORA000949, GWHGAORA021330, GWHGAORA008301, GWHGAORA015773, GWHGAORA002818, GWHGAORA062708, GWHGAORA046053, GWHGAORA016619, GWHGAORA021998, GWHGAORA015676, GWHGAORA036613, GWHGAORA016390, GWHGAORA008887, GWHGAORA001792, GWHGAORA000945, GWHGAORA002809, GWHGAORA044841

Enzyme classification > EC_2 transferases > EC_2.2 transferase transferring aldehyde or ketonic group (2):
GWHGAORA013107, GWHGAORA013123

Enzyme classification > EC_2 transferases > EC_2.3 acyltransferase (332):
GWHGAORA001202, GWHGAORA001264, GWHGAORA001283, GWHGAORA001284, GWHGAORA001304, GWHGAORA001305, GWHGAORA001749, GWHGAORA001750, GWHGAORA001751, GWHGAORA001752, GWHGAORA001753, GWHGAORA001758, GWHGAORA002066, GWHGAORA002116, GWHGAORA002266, GWHGAORA002587, GWHGAORA003159, GWHGAORA004196, GWHGAORA004216, GWHGAORA004237, GWHGAORA004247, GWHGAORA004263, GWHGAORA004334, GWHGAORA004377, GWHGAORA004385,
GWHGAORA004404, GWHGAORA005560, GWHGAORA007016, GWHGAORA007017, GWHGAORA007018, GWHGAORA007019, GWHGAORA007350, GWHGAORA007351, GWHGAORA008093, GWHGAORA008094, GWHGAORA008111, GWHGAORA008161, GWHGAORA008252, GWHGAORA008360, GWHGAORA008415, GWHGAORA008712, GWHGAORA008722, GWHGAORA008815, GWHGAORA008817, GWHGAORA008982, GWHGAORA010056, GWHGAORA010057, GWHGAORA010207, GWHGAORA010634, GWHGAORA010656,
GWHGAORA011703, GWHGAORA012004, GWHGAORA012007, GWHGAORA012498, GWHGAORA012541, GWHGAORA012825, GWHGAORA012869, GWHGAORA012890, GWHGAORA012892, GWHGAORA012893, GWHGAORA012894, GWHGAORA012951, GWHGAORA012952, GWHGAORA012953, GWHGAORA012954, GWHGAORA013281, GWHGAORA013485, GWHGAORA013486, GWHGAORA013489, GWHGAORA013531, GWHGAORA013534, GWHGAORA013535, GWHGAORA013540, GWHGAORA013774, GWHGAORA013832,
GWHGAORA013838, GWHGAORA014484, GWHGAORA014615, GWHGAORA014617, GWHGAORA015074, GWHGAORA015076, GWHGAORA015106, GWHGAORA016063, GWHGAORA016463, GWHGAORA016999, GWHGAORA017066, GWHGAORA017084, GWHGAORA017325, GWHGAORA017327, GWHGAORA017329, GWHGAORA017365, GWHGAORA017367, GWHGAORA017410, GWHGAORA017774, GWHGAORA017792, GWHGAORA017808, GWHGAORA017844, GWHGAORA017845, GWHGAORA017904, GWHGAORA018048,
GWHGAORA018063, GWHGAORA018532, GWHGAORA018638, GWHGAORA018639, GWHGAORA018798, GWHGAORA019147, GWHGAORA019184, GWHGAORA019509, GWHGAORA020867, GWHGAORA021131, GWHGAORA021133, GWHGAORA021136, GWHGAORA021350, GWHGAORA021352, GWHGAORA021387, GWHGAORA021388, GWHGAORA021515, GWHGAORA021969, GWHGAORA022142, GWHGAORA022163, GWHGAORA023264, GWHGAORA023265, GWHGAORA023273, GWHGAORA023395, GWHGAORA023481,
GWHGAORA023485, GWHGAORA025453, GWHGAORA025595, GWHGAORA025596, GWHGAORA026423, GWHGAORA026812, GWHGAORA028483, GWHGAORA028531, GWHGAORA028539, GWHGAORA028544, GWHGAORA028564, GWHGAORA028565, GWHGAORA028614, GWHGAORA028866, GWHGAORA028949, GWHGAORA029627, GWHGAORA029628, GWHGAORA029637, GWHGAORA029732, GWHGAORA029733, GWHGAORA029734, GWHGAORA029737, GWHGAORA029738, GWHGAORA029739, GWHGAORA029771,
GWHGAORA029795, GWHGAORA029796, GWHGAORA029797, GWHGAORA029798, GWHGAORA029800, GWHGAORA029801, GWHGAORA029802, GWHGAORA029852, GWHGAORA029855, GWHGAORA030369, GWHGAORA030379, GWHGAORA030483, GWHGAORA030885, GWHGAORA031589, GWHGAORA031836, GWHGAORA031837, GWHGAORA032052, GWHGAORA032154, GWHGAORA032429, GWHGAORA032430, GWHGAORA033108, GWHGAORA033109, GWHGAORA033238, GWHGAORA033463, GWHGAORA033475,
GWHGAORA033482, GWHGAORA033487, GWHGAORA033488, GWHGAORA033489, GWHGAORA033715, GWHGAORA033832, GWHGAORA033833, GWHGAORA033861, GWHGAORA033862, GWHGAORA033920, GWHGAORA034625, GWHGAORA034809, GWHGAORA034810, GWHGAORA035246, GWHGAORA035262, GWHGAORA035336, GWHGAORA035384, GWHGAORA035386, GWHGAORA035535, GWHGAORA035536, GWHGAORA035541, GWHGAORA035553, GWHGAORA035973, GWHGAORA035974, GWHGAORA035975,
GWHGAORA036187, GWHGAORA036237, GWHGAORA036238, GWHGAORA036366, GWHGAORA036367, GWHGAORA036372, GWHGAORA036711, GWHGAORA036950, GWHGAORA036955, GWHGAORA038107, GWHGAORA039162, GWHGAORA039183, GWHGAORA039381, GWHGAORA040339, GWHGAORA040382, GWHGAORA040494, GWHGAORA040533, GWHGAORA041041, GWHGAORA041097, GWHGAORA041099, GWHGAORA041345, GWHGAORA041346, GWHGAORA041371, GWHGAORA041372, GWHGAORA041373,
GWHGAORA041732, GWHGAORA041861, GWHGAORA041863, GWHGAORA042078, GWHGAORA042080, GWHGAORA042294, GWHGAORA042295, GWHGAORA042296, GWHGAORA042299, GWHGAORA042300, GWHGAORA042304, GWHGAORA042323, GWHGAORA042337, GWHGAORA042462, GWHGAORA042463, GWHGAORA042969, GWHGAORA043330, GWHGAORA043387, GWHGAORA043944, GWHGAORA043945, GWHGAORA044363, GWHGAORA044364, GWHGAORA044495, GWHGAORA044822, GWHGAORA045483,
GWHGAORA046029, GWHGAORA046037, GWHGAORA046317, GWHGAORA046448, GWHGAORA046471, GWHGAORA046472, GWHGAORA046656, GWHGAORA046952, GWHGAORA047474, GWHGAORA047476, GWHGAORA047477, GWHGAORA047558, GWHGAORA047663, GWHGAORA047664, GWHGAORA047665, GWHGAORA047722, GWHGAORA047931, GWHGAORA048442, GWHGAORA048443, GWHGAORA048821, GWHGAORA048822, GWHGAORA048823, GWHGAORA048824, GWHGAORA051069, GWHGAORA051425,
GWHGAORA051458, GWHGAORA051986, GWHGAORA051987, GWHGAORA052097, GWHGAORA052572, GWHGAORA052573, GWHGAORA052741, GWHGAORA052743, GWHGAORA052744, GWHGAORA052746, GWHGAORA052747, GWHGAORA052945, GWHGAORA053322, GWHGAORA053323, GWHGAORA053326, GWHGAORA053360, GWHGAORA053579, GWHGAORA053601, GWHGAORA053602, GWHGAORA053652, GWHGAORA053653, GWHGAORA053662, GWHGAORA053663, GWHGAORA053992, GWHGAORA054719,
GWHGAORA054722, GWHGAORA054733, GWHGAORA055149, GWHGAORA055916, GWHGAORA056873, GWHGAORA056883, GWHGAORA056884, GWHGAORA057022, GWHGAORA057575, GWHGAORA057586, GWHGAORA057693, GWHGAORA058117, GWHGAORA058301, GWHGAORA059060, GWHGAORA059712, GWHGAORA061097, GWHGAORA061098, GWHGAORA061149, GWHGAORA061422, GWHGAORA062221, GWHGAORA062512, GWHGAORA063014, GWHGAORA063320, GWHGAORA063322, GWHGAORA063492,
GWHGAORA064236, GWHGAORA064248, GWHGAORA064609, GWHGAORA064908, GWHGAORA064926, GWHGAORA064969, GWHGAORA065117

Enzyme classification > EC_2 transferases > EC_2.4 glycosyltransferase (604):
GWHGAORA058082, GWHGAORA059010, GWHGAORA039192, GWHGAORA012580, GWHGAORA047158, GWHGAORA016553, GWHGAORA031676, GWHGAORA048270, GWHGAORA050451, GWHGAORA054433, GWHGAORA057546, GWHGAORA064109, GWHGAORA014376, GWHGAORA050344, GWHGAORA010216, GWHGAORA001380, GWHGAORA007540, GWHGAORA017244, GWHGAORA018123, GWHGAORA022767, GWHGAORA047190, GWHGAORA044379, GWHGAORA036172, GWHGAORA004244, GWHGAORA047175,
GWHGAORA064737, GWHGAORA017806, GWHGAORA048269, GWHGAORA028979, GWHGAORA012555, GWHGAORA006232, GWHGAORA047414, GWHGAORA045192, GWHGAORA031696, GWHGAORA047792, GWHGAORA023472, GWHGAORA001735, GWHGAORA019221, GWHGAORA031249, GWHGAORA019690, GWHGAORA002573, GWHGAORA047024, GWHGAORA041092, GWHGAORA004233, GWHGAORA029643, GWHGAORA033623, GWHGAORA016676, GWHGAORA016026, GWHGAORA045269, GWHGAORA022768,
GWHGAORA022199, GWHGAORA019574, GWHGAORA044719, GWHGAORA057037, GWHGAORA044722, GWHGAORA012544, GWHGAORA062369, GWHGAORA048812, GWHGAORA013928, GWHGAORA053141, GWHGAORA044709, GWHGAORA053518, GWHGAORA044485, GWHGAORA028980, GWHGAORA007098, GWHGAORA065468, GWHGAORA001785, GWHGAORA021736, GWHGAORA033675, GWHGAORA041135, GWHGAORA057545, GWHGAORA050345, GWHGAORA056374, GWHGAORA033810, GWHGAORA047166,
GWHGAORA036176, GWHGAORA009904, GWHGAORA010448, GWHGAORA049105, GWHGAORA053144, GWHGAORA050873, GWHGAORA033677, GWHGAORA007541, GWHGAORA001535, GWHGAORA061842, GWHGAORA038618, GWHGAORA047167, GWHGAORA038602, GWHGAORA012558, GWHGAORA021542, GWHGAORA056117, GWHGAORA017049, GWHGAORA048694, GWHGAORA022842, GWHGAORA058807, GWHGAORA018865, GWHGAORA031234, GWHGAORA050868, GWHGAORA016206, GWHGAORA049106,
GWHGAORA038620, GWHGAORA009704, GWHGAORA050874, GWHGAORA024190, GWHGAORA045424, GWHGAORA038444, GWHGAORA016570, GWHGAORA023467, GWHGAORA047157, GWHGAORA012986, GWHGAORA008203, GWHGAORA038440, GWHGAORA046608, GWHGAORA059054, GWHGAORA044074, GWHGAORA029761, GWHGAORA032523, GWHGAORA033624, GWHGAORA056879, GWHGAORA044689, GWHGAORA008244, GWHGAORA026700, GWHGAORA003658, GWHGAORA001789, GWHGAORA049180,
GWHGAORA019260, GWHGAORA053301, GWHGAORA051321, GWHGAORA022200, GWHGAORA012974, GWHGAORA047164, GWHGAORA016896, GWHGAORA007537, GWHGAORA051730, GWHGAORA047775, GWHGAORA012574, GWHGAORA051369, GWHGAORA009028, GWHGAORA032296, GWHGAORA006293, GWHGAORA047025, GWHGAORA001581, GWHGAORA007004, GWHGAORA001794, GWHGAORA018154, GWHGAORA028526, GWHGAORA007009, GWHGAORA063763, GWHGAORA051311, GWHGAORA017809,
GWHGAORA009102, GWHGAORA016473, GWHGAORA038603, GWHGAORA024138, GWHGAORA049605, GWHGAORA040453, GWHGAORA015644, GWHGAORA051039, GWHGAORA043976, GWHGAORA019680, GWHGAORA048263, GWHGAORA009103, GWHGAORA058312, GWHGAORA000237, GWHGAORA041683, GWHGAORA023703, GWHGAORA024589, GWHGAORA029645, GWHGAORA032295, GWHGAORA026220, GWHGAORA048813, GWHGAORA052960, GWHGAORA056680, GWHGAORA041291, GWHGAORA048805,
GWHGAORA019268, GWHGAORA055129, GWHGAORA046085, GWHGAORA019600, GWHGAORA041752, GWHGAORA012553, GWHGAORA028750, GWHGAORA012557, GWHGAORA036150, GWHGAORA062408, GWHGAORA015303, GWHGAORA056668, GWHGAORA028977, GWHGAORA015128, GWHGAORA008597, GWHGAORA044381, GWHGAORA012545, GWHGAORA047966, GWHGAORA020115, GWHGAORA055909, GWHGAORA008954, GWHGAORA012560, GWHGAORA056548, GWHGAORA030314, GWHGAORA032041,
GWHGAORA031717, GWHGAORA062368, GWHGAORA010330, GWHGAORA035054, GWHGAORA003466, GWHGAORA029441, GWHGAORA044685, GWHGAORA064621, GWHGAORA003661, GWHGAORA057435, GWHGAORA017046, GWHGAORA003816, GWHGAORA022744, GWHGAORA021229, GWHGAORA017048, GWHGAORA022202, GWHGAORA021544, GWHGAORA006606, GWHGAORA056452, GWHGAORA056546, GWHGAORA063766, GWHGAORA018910, GWHGAORA039776, GWHGAORA025112, GWHGAORA039193,
GWHGAORA033672, GWHGAORA003449, GWHGAORA048768, GWHGAORA012577, GWHGAORA025325, GWHGAORA036185, GWHGAORA064659, GWHGAORA005828, GWHGAORA005835, GWHGAORA016029, GWHGAORA059011, GWHGAORA008205, GWHGAORA039179, GWHGAORA019682, GWHGAORA047276, GWHGAORA050305, GWHGAORA041256, GWHGAORA007010, GWHGAORA047163, GWHGAORA050872, GWHGAORA022201, GWHGAORA059579, GWHGAORA058319, GWHGAORA007002, GWHGAORA043975,
GWHGAORA035850, GWHGAORA000207, GWHGAORA048807, GWHGAORA003465, GWHGAORA036546, GWHGAORA048767, GWHGAORA001084, GWHGAORA009985, GWHGAORA039191, GWHGAORA001536, GWHGAORA030815, GWHGAORA058073, GWHGAORA053303, GWHGAORA025326, GWHGAORA040456, GWHGAORA038442, GWHGAORA033838, GWHGAORA031695, GWHGAORA057019, GWHGAORA021875, GWHGAORA019692, GWHGAORA048693, GWHGAORA023463, GWHGAORA062370, GWHGAORA058813,
GWHGAORA056877, GWHGAORA010039, GWHGAORA017003, GWHGAORA051705, GWHGAORA005861, GWHGAORA009107, GWHGAORA044817, GWHGAORA009100, GWHGAORA024136, GWHGAORA058157, GWHGAORA056875, GWHGAORA058072, GWHGAORA007005, GWHGAORA005952, GWHGAORA015646, GWHGAORA003659, GWHGAORA021259, GWHGAORA058796, GWHGAORA017807, GWHGAORA036169, GWHGAORA021541, GWHGAORA009293, GWHGAORA003443, GWHGAORA012562, GWHGAORA020129,
GWHGAORA031691, GWHGAORA005523, GWHGAORA016204, GWHGAORA062381, GWHGAORA023468, GWHGAORA047162, GWHGAORA009296, GWHGAORA016577, GWHGAORA031677, GWHGAORA005522, GWHGAORA006870, GWHGAORA043435, GWHGAORA007094, GWHGAORA018222, GWHGAORA020343, GWHGAORA032399, GWHGAORA004245, GWHGAORA050961, GWHGAORA052665, GWHGAORA015154, GWHGAORA015680, GWHGAORA012565, GWHGAORA012572, GWHGAORA031960, GWHGAORA037523,
GWHGAORA060796, GWHGAORA058806, GWHGAORA015799, GWHGAORA016766, GWHGAORA031733, GWHGAORA009109, GWHGAORA059012, GWHGAORA015798, GWHGAORA019319, GWHGAORA021876, GWHGAORA019693, GWHGAORA009298, GWHGAORA031592, GWHGAORA047319, GWHGAORA032042, GWHGAORA004864, GWHGAORA031701, GWHGAORA033215, GWHGAORA021543, GWHGAORA052418, GWHGAORA019683, GWHGAORA009692, GWHGAORA044710, GWHGAORA019691, GWHGAORA012805,
GWHGAORA064662, GWHGAORA017260, GWHGAORA023471, GWHGAORA001098, GWHGAORA044720, GWHGAORA032375, GWHGAORA055031, GWHGAORA004272, GWHGAORA031251, GWHGAORA050876, GWHGAORA015023, GWHGAORA033870, GWHGAORA003446, GWHGAORA004854, GWHGAORA029631, GWHGAORA031244, GWHGAORA048834, GWHGAORA048763, GWHGAORA003798, GWHGAORA031694, GWHGAORA051377, GWHGAORA031698, GWHGAORA033839, GWHGAORA015800, GWHGAORA038601,
GWHGAORA045189, GWHGAORA054390, GWHGAORA061537, GWHGAORA032400, GWHGAORA009110, GWHGAORA056641, GWHGAORA036249, GWHGAORA029479, GWHGAORA019688, GWHGAORA007008, GWHGAORA016895, GWHGAORA038443, GWHGAORA039898, GWHGAORA001759, GWHGAORA022198, GWHGAORA059577, GWHGAORA001604, GWHGAORA026669, GWHGAORA061077, GWHGAORA008440, GWHGAORA036168, GWHGAORA058052, GWHGAORA044715, GWHGAORA016578, GWHGAORA012554,
GWHGAORA053142, GWHGAORA006666, GWHGAORA048811, GWHGAORA021881, GWHGAORA007536, GWHGAORA022160, GWHGAORA007538, GWHGAORA038396, GWHGAORA063761, GWHGAORA048803, GWHGAORA059013, GWHGAORA016057, GWHGAORA065473, GWHGAORA050304, GWHGAORA004963, GWHGAORA016162, GWHGAORA016674, GWHGAORA062986, GWHGAORA045201, GWHGAORA019227, GWHGAORA012429, GWHGAORA016027, GWHGAORA035843, GWHGAORA044380, GWHGAORA032096,
GWHGAORA049118, GWHGAORA063274, GWHGAORA016209, GWHGAORA017018, GWHGAORA012456, GWHGAORA045191, GWHGAORA009096, GWHGAORA024894, GWHGAORA008208, GWHGAORA030816, GWHGAORA048808, GWHGAORA032395, GWHGAORA050628, GWHGAORA018883, GWHGAORA059578, GWHGAORA019681, GWHGAORA048262, GWHGAORA009104, GWHGAORA044718, GWHGAORA031678, GWHGAORA048804, GWHGAORA022743, GWHGAORA028978, GWHGAORA012412, GWHGAORA060797,
GWHGAORA001370, GWHGAORA019469, GWHGAORA038619, GWHGAORA064579, GWHGAORA048267, GWHGAORA056667, GWHGAORA008450, GWHGAORA015797, GWHGAORA011047, GWHGAORA059951, GWHGAORA048809, GWHGAORA047791, GWHGAORA044749, GWHGAORA048810, GWHGAORA022197, GWHGAORA039775, GWHGAORA058794, GWHGAORA036184, GWHGAORA045321, GWHGAORA009989, GWHGAORA006667, GWHGAORA027465, GWHGAORA001613, GWHGAORA001909, GWHGAORA057542,
GWHGAORA031674, GWHGAORA004271, GWHGAORA003447, GWHGAORA038759, GWHGAORA044713, GWHGAORA033676, GWHGAORA036174, GWHGAORA017019, GWHGAORA056868, GWHGAORA002060, GWHGAORA016658, GWHGAORA044712, GWHGAORA004123, GWHGAORA060798, GWHGAORA010383, GWHGAORA063760, GWHGAORA047161, GWHGAORA031649, GWHGAORA015039, GWHGAORA038441, GWHGAORA045547, GWHGAORA055239, GWHGAORA011144, GWHGAORA064619, GWHGAORA009106,
GWHGAORA050494, GWHGAORA016870, GWHGAORA008448, GWHGAORA048265, GWHGAORA013840, GWHGAORA041124, GWHGAORA062988, GWHGAORA047159, GWHGAORA001379, GWHGAORA062987, GWHGAORA044716, GWHGAORA028592, GWHGAORA009697, GWHGAORA015217, GWHGAORA038517, GWHGAORA023329, GWHGAORA043974, GWHGAORA007003, GWHGAORA035852, GWHGAORA024110, GWHGAORA045270, GWHGAORA043978, GWHGAORA033811, GWHGAORA022190, GWHGAORA031242,
GWHGAORA058081, GWHGAORA016868, GWHGAORA007093, GWHGAORA016791, GWHGAORA047165, GWHGAORA031637, GWHGAORA026883, GWHGAORA020130, GWHGAORA009693, GWHGAORA048765, GWHGAORA040455, GWHGAORA061668, GWHGAORA020114, GWHGAORA036175, GWHGAORA063151, GWHGAORA009294, GWHGAORA008246, GWHGAORA017247, GWHGAORA048806, GWHGAORA016028, GWHGAORA041125, GWHGAORA056864, GWHGAORA059575, GWHGAORA048692, GWHGAORA032398,
GWHGAORA006801, GWHGAORA016894, GWHGAORA043434, GWHGAORA010459, GWHGAORA003657, GWHGAORA041136, GWHGAORA043977, GWHGAORA028433, GWHGAORA046437, GWHGAORA038446, GWHGAORA019679, GWHGAORA016869, GWHGAORA031693, GWHGAORA004270, GWHGAORA019689, GWHGAORA032396, GWHGAORA029634, GWHGAORA027692, GWHGAORA024236, GWHGAORA044717, GWHGAORA031250, GWHGAORA024139, GWHGAORA049921, GWHGAORA058626, GWHGAORA007096,
GWHGAORA047790, GWHGAORA022130, GWHGAORA013841, GWHGAORA059523, GWHGAORA035957, GWHGAORA053520, GWHGAORA005521, GWHGAORA012571, GWHGAORA048690, GWHGAORA036178, GWHGAORA009105, GWHGAORA007977, GWHGAORA044480, GWHGAORA060336, GWHGAORA036275, GWHGAORA045200, GWHGAORA064656, GWHGAORA036070, GWHGAORA047029, GWHGAORA025324, GWHGAORA035106, GWHGAORA027501, GWHGAORA058640, GWHGAORA016164, GWHGAORA012575,
GWHGAORA027466, GWHGAORA048878, GWHGAORA007542, GWHGAORA046821

Enzyme classification > EC_2 transferases > EC_2.5 transferase transferring alkyl or aryl group, other than methyl group (42):
GWHGAORA032030 GWHGAORA030001 GWHGAORA030820 GWHGAORA012469 GWHGAORA058919 GWHGAORA053612 GWHGAORA017376 GWHGAORA057361 GWHGAORA029939 GWHGAORA017338 GWHGAORA015915 GWHGAORA053610 GWHGAORA004970 GWHGAORA057362 GWHGAORA045238 GWHGAORA023165 GWHGAORA060166 GWHGAORA060924 GWHGAORA006369 GWHGAORA031197 GWHGAORA034466 GWHGAORA017374 GWHGAORA046383 GWHGAORA035351 GWHGAORA005031
GWHGAORA053611 GWHGAORA056178 GWHGAORA009239 GWHGAORA057363 GWHGAORA017337 GWHGAORA057357 GWHGAORA017375 GWHGAORA017377 GWHGAORA029106 GWHGAORA017340 GWHGAORA045570 GWHGAORA023311 GWHGAORA035361 GWHGAORA029785 GWHGAORA057358 GWHGAORA047353 GWHGAORA027755

Identifier: 50.2
Parent bin: Enzyme classification
Child terms with annotated genes: Enzyme classification > EC_2 transferases > EC_2.1 transferase transferring one-carbon group (192); Enzyme classification > EC_2 transferases > EC_2.2 transferase transferring aldehyde or ketonic group (2); Enzyme classification > EC_2 transferases > EC_2.3 acyltransferase (332); Enzyme classification > EC_2 transferases > EC_2.4 glycosyltransferase (604); Enzyme classification > EC_2 transferases > EC_2.5 transferase transferring alkyl or aryl group, other than methyl group (42); Enzyme classification > EC_2 transferases > EC_2.6 transferase transferring nitrogenous group (6); Enzyme classification > EC_2 transferases > EC_2.7 transferase transferring phosphorus-containing group (1060); Enzyme classification > EC_2 transferases > EC_2.8 transferase transferring sulfur-containing group (88)
